Biotin metabolism - Tenacibaculum mesophilum
KEGG pathway tmp00780
Organism: Tenacibaculum mesophilum (Prokaryotes > Bacteria > Bacteroidota > Tenacibaculum)
Genes are placed on KEGG's reference pathway by orthology. The organism may not use every step.
Only part of this genome's gene assignments is listed here.
Class: Metabolism > Metabolism of cofactors and vitamins

[Biotin biosynthesis, pimeloyl-ACP/CoA => biotin (module M00123, complete in this genome)]
1) Pimeloyl-[acyl-carrier protein] => 8-Amino-7-oxononanoate. Pimeloyl-[acyl-carrier protein] + L-Alanine <=> 8-Amino-7-oxononanoate + Acyl-carrier protein + CO2 (R10124, EC 2.3.1.47). Catalysed by 8-amino-7-oxononanoate synthase: F9Y86_09045.
2) New starting compound: Pimeloyl-CoA => 8-Amino-7-oxononanoate. Pimeloyl-CoA + L-Alanine <=> 8-Amino-7-oxononanoate + CoA + CO2 (R03210, EC 2.3.1.47). Catalysed by 8-amino-7-oxononanoate synthase: F9Y86_09045.
3) 8-Amino-7-oxononanoate => 7,8-Diaminononanoate. S-Adenosyl-L-methionine + 8-Amino-7-oxononanoate <=> S-Adenosyl-4-methylthio-2-oxobutanoate + 7,8-Diaminononanoate (R03231, EC 2.6.1.62). Catalysed by adenosylmethionine---8-amino-7-oxononanoate aminotransferase: bioA (F9Y86_09025).
4) 7,8-Diaminononanoate => Dethiobiotin. ATP + 7,8-Diaminononanoate + CO2 <=> ADP + Orthophosphate + Dethiobiotin (R03182, EC 6.3.3.3). Catalysed by dethiobiotin synthetase: bioD (F9Y86_09035).
5) Dethiobiotin => Biotin. Dethiobiotin + Sulfur donor + 2 S-Adenosyl-L-methionine + 2 e- + 2 H+ <=> Biotin + 2 L-Methionine + 2 5'-Deoxyadenosine (R01078, EC 2.8.1.6). Catalysed by biotin synthase: bioB (F9Y86_09010).

[Pimeloyl-ACP biosynthesis, BioC-BioH pathway, malonyl-ACP => pimeloyl-ACP (module M00572, partly present)]
1) Malonyl-[acyl-carrier protein] => Malonyl-[acp] methyl ester. Reaction R09543.
2) Malonyl-[acp] methyl ester => 3-Ketoglutaryl-[acp] methyl ester. Malonyl-[acp] methyl ester + Malonyl-[acyl-carrier protein] <=> 3-Ketoglutaryl-[acp] methyl ester + CO2 + Acyl-carrier protein (R10115, EC 2.3.1.179). Catalysed by 3-oxoacyl-[acyl-carrier-protein] synthase II: fabF (F9Y86_06635), F9Y86_09015.
3) 3-Ketoglutaryl-[acp] methyl ester => 3-Hydroxyglutaryl-[acp] methyl ester. 3-Ketoglutaryl-[acp] methyl ester + NADPH + H+ <=> 3-Hydroxyglutaryl-[acp] methyl ester + NADP+ (R10116, EC 1.1.1.100). Catalysed by 3-oxoacyl-[acyl-carrier protein] reductase: fabG (F9Y86_00150), F9Y86_09830, F9Y86_12515.
4) 3-Hydroxyglutaryl-[acp] methyl ester => Enoylglutaryl-[acp] methyl ester. Reaction R10117.
5) Enoylglutaryl-[acp] methyl ester => Glutaryl-[acp] methyl ester. Enoylglutaryl-[acp] methyl ester + NADPH + H+ <=> Glutaryl-[acp] methyl ester + NADP+ (R10118, EC 1.3.1.10). Catalysed by enoyl-[acyl-carrier protein] reductase I: F9Y86_13460.
6) Glutaryl-[acp] methyl ester => 3-Ketopimeloyl-[acp] methyl ester. Glutaryl-[acp] methyl ester + Malonyl-[acyl-carrier protein] <=> 3-Ketopimeloyl-[acp] methyl ester + CO2 + Acyl-carrier protein (R10119, EC 2.3.1.179). Catalysed by 3-oxoacyl-[acyl-carrier-protein] synthase II: fabF, F9Y86_09015.
7) 3-Ketopimeloyl-[acp] methyl ester => 3-Hydroxypimeloyl-[acp] methyl ester. 3-Ketopimeloyl-[acp] methyl ester + NADPH + H+ <=> 3-Hydroxypimeloyl-[acp] methyl ester + NADP+ (R10120, EC 1.1.1.100). Catalysed by 3-oxoacyl-[acyl-carrier protein] reductase: fabG, F9Y86_09830, F9Y86_12515.
8) 3-Hydroxypimeloyl-[acp] methyl ester => Enoylpimeloyl-[acp] methyl ester. Reaction R10121.
9) Enoylpimeloyl-[acp] methyl ester => Pimeloyl-[acyl-carrier protein] methyl ester. Enoylpimeloyl-[acp] methyl ester + NADPH + H+ <=> Pimeloyl-[acyl-carrier protein] methyl ester + NADP+ (R10122, EC 1.3.1.10). Catalysed by enoyl-[acyl-carrier protein] reductase I: F9Y86_13460.
10) Pimeloyl-[acyl-carrier protein] methyl ester => Pimeloyl-[acyl-carrier protein]. Reaction R09725.

[Further reactions]
8-Amino-7-(carboxyamino)nonanoate => Dethiobiotin. 8-Amino-7-(carboxyamino)nonanoate + ATP <=> Dethiobiotin + ADP + Orthophosphate (R12934, EC 6.3.3.3). Catalysed by dethiobiotin synthetase: bioD.
Biotin => Biotinyl-5'-AMP. ATP + Biotin <=> Diphosphate + Biotinyl-5'-AMP (R01074, EC 6.3.4.15). Catalysed by BirA family transcriptional regulator, biotin operon repressor / biotin---[acetyl-CoA-carboxylase] ligase: F9Y86_12590.
Biotinyl-5'-AMP => Holo-[carboxylase]. Biotinyl-5'-AMP + Apo-[carboxylase] <=> AMP + Holo-[carboxylase] (R05145, EC 6.3.4.15). Catalysed by BirA family transcriptional regulator, biotin operon repressor / biotin---[acetyl-CoA-carboxylase] ligase: F9Y86_12590.

[Modules complete in this genome]
Biotin biosynthesis, pimeloyl-ACP/CoA => biotin (M00123)
